# Polyketide sugar unit biosynthesis - Mycolicibacterium senegalense
KEGG pathway msen00523
Organism: Mycolicibacterium senegalense (Prokaryotes > Bacteria > Actinomycetota > Mycolicibacterium)
Genes are placed on KEGG's reference pathway by orthology. The organism may not use every step.
Class: Metabolism > Metabolism of terpenoids and polyketides

dTDP-L-Rha biosynthesis, Glc-1P => dTDP-L-Rha (module M00793, complete in this genome)
1. D-Glucose 1-phosphate => dTDP-glucose. dTTP + D-Glucose 1-phosphate <=> Diphosphate + dTDP-glucose (R02328, EC 2.7.7.24). Catalysed by glucose-1-phosphate thymidylyltransferase: rfbA (K3U95_00200).
2. dTDP-glucose => dTDP-4-oxo-6-deoxy-D-glucose. dTDP-glucose <=> dTDP-4-oxo-6-deoxy-D-glucose + H2O (R06513, EC 4.2.1.46). Catalysed by dTDP-glucose 4,6-dehydratase: K3U95_20735, rfbB (K3U95_06665).
3. dTDP-4-oxo-6-deoxy-D-glucose <=> dTDP-4-dehydro-beta-L-rhamnose (R06514, EC 5.1.3.13). Catalysed by dTDP-4-dehydrorhamnose 3,5-epimerase: K3U95_04665, K3U95_06660.
4. dTDP-4-dehydro-beta-L-rhamnose => dTDP-L-rhamnose. dTDP-L-rhamnose + NADP+ <=> dTDP-4-dehydro-beta-L-rhamnose + NADPH + H+ (R02777, EC 1.1.1.133). Catalysed by dTDP-4-dehydrorhamnose reductase: rfbD (K3U95_20470).

Modules complete in this genome
dTDP-L-Rha biosynthesis, Glc-1P => dTDP-L-Rha (M00793)
